A KEGG organism pathway
Organism: Rodentibacter caecimuris (Prokaryotes > Bacteria > other Gammaproteobacteria > Rodentibacter)
Projected from a reference pathway through KEGG orthologs, so not all of it need apply to this organism.

Genes:
- FEE42_12365: beta-galactosidase [K01190; EC 3.2.1.23]

The pathway described above: Other glycan degradation - Rodentibacter caecimuris
KEGG pathway rhey00511
Class: Metabolism > Glycan biosynthesis and metabolism
